# Other glycan degradation - Zonotrichia leucophrys gambelii (white-crowned sparrow)
KEGG pathway zle00511
Organism: Zonotrichia leucophrys gambelii (white-crowned sparrow) (Eukaryotes > Animals > Birds > Passeriformes)
Derived from the reference map by orthology, which does not show that the pathway is active here.
Only part of this genome's gene assignments is listed here.
Class: Metabolism > Glycan biosynthesis and metabolism

## Genes
  MAN2C1 (135452342): alpha-mannosidase [K01191; EC 3.2.1.24]
  MANBA (135446697): beta-mannosidase [K01192; EC 3.2.1.25]
  FUCA2 (135445586): alpha-L-fucosidase [K01206; EC 3.2.1.51]
  FUCA1 (135457134): alpha-L-fucosidase [K01206; EC 3.2.1.51]
  ENGASE (135455240): mannosyl-glycoprotein endo-beta-N-acetylglucosaminidase [K01227; EC 3.2.1.96]
  AGA (135446596): N4-(beta-N-acetylglucosaminyl)-L-asparaginase [K01444; EC 3.5.1.26]
  GLB1 (135443922): beta-galactosidase [K12309; EC 3.2.1.23]
  MAN2B1 (135441545): lysosomal alpha-mannosidase [K12311; EC 3.2.1.24]
  MAN2B2 (135447041): epididymis-specific alpha-mannosidase [K12312; EC 3.2.1.24]
  NEU3 (135443624): sialidase-2/3/4 [K12357; EC 3.2.1.18]
  NEU2 (135451842): sialidase-2/3/4 [K12357; EC 3.2.1.18]
  NEU4 (135451845): sialidase-2/3/4 [K12357; EC 3.2.1.18]
  HEXA (135452400): hexosaminidase [K12373; EC 3.2.1.52]
  HEXB (135460164): hexosaminidase [K12373; EC 3.2.1.52]
  135454258: hexosaminidase [K14459; EC 3.2.1.52]
  HEXD (135455247): hexosaminidase [K14459; EC 3.2.1.52]
  GBA2 (135459566): non-lysosomal glucosylceramidase [K17108; EC 3.2.1.45]
